Organism: Halioglobus maricola. Proteins placed by automatic annotation (unreviewed entries).

Sub-pathway: GDP-L-fucose from GDP-alpha-D-mannose
Step 2 of 2: GDP-L-fucose synthase (EC 1.1.1.271). Genes: fcl (EY643_02620, A0A5P9NGF6)
  GDP-beta-L-fucose + NADP(+) = GDP-4-dehydro-alpha-D-rhamnose + NADPH + H(+) [RHEA:18885]

Pathway: GDP-L-fucose biosynthesis via de novo pathway (nucleotide-sugar biosynthesis) in Halioglobus maricola.
